A KEGG organism pathway
Organism: Allomeiothermus silvanus (Prokaryotes > Bacteria > Deinococcota > Allomeiothermus)
Projected from a reference pathway through KEGG orthologs, so not all of it need apply to this organism.

## Reaction sequence 1 (genes listed for only part of it)
(1) Glycine => L-Serine. 5,10-Methylenetetrahydrofolate + Glycine + H2O <=> Tetrahydrofolate + L-Serine (R00945, EC 2.1.2.1). Catalysed by glycine hydroxymethyltransferase: Mesil_0959.
(2) L-Serine => Hydroxypyruvate. L-Serine + Glyoxylate <=> Hydroxypyruvate + Glycine (R00588, EC 2.6.1.45). Catalysed by alanine-glyoxylate transaminase / serine-glyoxylate transaminase / serine-pyruvate transaminase: Mesil_0977.
(3) Hydroxypyruvate => D-Glycerate. Reaction R01388. No gene is listed for this step.
(4) D-Glycerate => 2-Phospho-D-glycerate. D-Glycerate + ATP <=> 2-Phospho-D-glycerate + ADP (R08572, EC 2.7.1.165). Catalysed by glycerate 2-kinase: Mesil_1425.
(5) 2-Phospho-D-glycerate <=> Phosphoenolpyruvate. 2-Phospho-D-glycerate <=> Phosphoenolpyruvate + H2O (R00658, EC 4.2.1.11). Catalysed by enolase 1/2/3: Mesil_0003.
(6) Phosphoenolpyruvate => Oxaloacetate. Orthophosphate + Oxaloacetate <=> H2O + Phosphoenolpyruvate + CO2 (R00345, EC 4.1.1.31). Catalysed by phosphoenolpyruvate carboxylase: Mesil_1653.
(7) Oxaloacetate => (S)-Malate. (S)-Malate + NAD+ <=> Oxaloacetate + NADH + H+ (R00342, EC 1.1.1.37). Catalysed by malate dehydrogenase: Mesil_1713.
(8) (S)-Malate => L-Malyl-CoA. Reaction R01256. No gene is listed for this step.
(9) L-Malyl-CoA => Glyoxylate. Reaction R00473. No gene is listed for this step.
(10) Glyoxylate => Glycine. Reaction R00588 (Mesil_0977), as in step 2 of reaction sequence 1.

## Reaction sequence 2 (genes listed for only part of it)
(1) D-Ribulose 5-phosphate + Formaldehyde => D-arabino-Hex-3-ulose 6-phosphate. Reaction R05338. No gene is listed for this step.
(2) D-arabino-Hex-3-ulose 6-phosphate <=> D-Fructose 6-phosphate (R05339, EC 5.3.1.27). Catalysed by 6-phospho-3-hexuloisomerase: Mesil_3056.
(3) D-Fructose 6-phosphate => D-Fructose 1,6-bisphosphate. ATP + D-Fructose 6-phosphate <=> ADP + D-Fructose 1,6-bisphosphate (R00756, EC 2.7.1.11). Catalysed by 6-phosphofructokinase 1: Mesil_0169, Mesil_3101.
(4) D-Fructose 1,6-bisphosphate <=> D-Glyceraldehyde 3-phosphate. D-Fructose 1,6-bisphosphate <=> Glycerone phosphate + D-Glyceraldehyde 3-phosphate (R01068, EC 4.1.2.13). Catalysed by fructose-bisphosphate aldolase, class II: Mesil_0759, Mesil_3250.

## Reaction sequence 3 (genes listed for only part of it)
(1) 3-Phospho-D-glycerate => 3-Phosphonooxypyruvate. 3-Phospho-D-glycerate + NAD+ <=> 3-Phosphonooxypyruvate + NADH + H+ (R01513, EC 1.1.1.95). Catalysed by D-3-phosphoglycerate dehydrogenase / 2-oxoglutarate reductase: Mesil_2386.
(2) 3-Phosphonooxypyruvate => O-Phospho-L-serine. Reaction R04173. No gene is listed for this step.
(3) O-Phospho-L-serine => L-Serine. O-Phospho-L-serine + H2O <=> L-Serine + Orthophosphate (R00582, EC 3.1.3.3). Catalysed by phosphoserine phosphatase: Mesil_1705.

## Further reactions
- Acetate <=> Acetyl phosphate. ATP + Acetate <=> ADP + Acetyl phosphate (R00315, EC 2.7.2.1). Catalysed by acetate kinase: Mesil_1981.
- Acetate <=> Acetyl-CoA. ATP + Acetate + CoA <=> AMP + Diphosphate + Acetyl-CoA (R00235, EC 6.2.1.1). Catalysed by acetyl-CoA synthetase: Mesil_1441, Mesil_1587, Mesil_1588.
- (2R)-O-Phospho-3-sulfolactate => (2R)-3-Sulfolactate. (2R)-O-Phospho-3-sulfolactate + H2O <=> (2R)-3-Sulfolactate + Orthophosphate (R05789, EC 3.1.3.71). Catalysed by 2-phosphosulfolactate phosphatase: Mesil_2076, Mesil_3249.
- (2R)-3-Sulfolactate => 3-Sulfopyruvate. (2R)-3-Sulfolactate + NAD+ <=> 3-Sulfopyruvate + NADH + H+ (R07136, EC 1.1.1.37). Catalysed by malate dehydrogenase: Mesil_1713.
- D-Fructose 1,6-bisphosphate => D-Fructose 6-phosphate. D-Fructose 1,6-bisphosphate + H2O <=> D-Fructose 6-phosphate + Orthophosphate (R00762, EC 3.1.3.11). Catalysed by fructose-1,6-bisphosphatase II: Mesil_2164, Mesil_3256.
- L-Serine => 5,10-Methylenetetrahydromethanopterin. L-Serine + 5,6,7,8-Tetrahydromethanopterin <=> 5,10-Methylenetetrahydromethanopterin + Glycine + H2O (R09099, EC 2.1.2.1). Catalysed by glycine hydroxymethyltransferase: Mesil_0959.
- 2-Phospho-D-glycerate <=> 3-Phospho-D-glycerate (R01518, EC 5.4.2.12). Catalysed by 2,3-bisphosphoglycerate-independent phosphoglycerate mutase: Mesil_0081.
- Pyruvate => Phosphoenolpyruvate. ATP + Pyruvate + H2O <=> AMP + Phosphoenolpyruvate + Orthophosphate (R00199, EC 2.7.9.2). Catalysed by pyruvate, water dikinase: Mesil_0998.
- (R)-(Homo)2-citrate => cis-(Homo)2-aconitate. (R)-(Homo)2-citrate <=> cis-(Homo)2-aconitate + H2O (R10392, EC 4.2.1.114). Catalysed by methanogen homoaconitase large subunit: Mesil_0442; methanogen homoaconitase small subunit: Mesil_0441.
- cis-(Homo)2-aconitate => (-)-threo-Iso(homo)2-citrate. cis-(Homo)2-aconitate + H2O <=> (-)-threo-Iso(homo)2-citrate (R10393, EC 4.2.1.114). Catalysed by methanogen homoaconitase large subunit: Mesil_0442; methanogen homoaconitase small subunit: Mesil_0441.
- (R)-(Homo)3-citrate => cis-(Homo)3-aconitate. (R)-(Homo)3-citrate <=> cis-(Homo)3-aconitate + H2O (R10395, EC 4.2.1.114). Catalysed by methanogen homoaconitase large subunit: Mesil_0442; methanogen homoaconitase small subunit: Mesil_0441.
- cis-(Homo)3-aconitate => (-)-threo-Iso(homo)3-citrate. cis-(Homo)3-aconitate + H2O <=> (-)-threo-Iso(homo)3-citrate (R10396, EC 4.2.1.114). Catalysed by methanogen homoaconitase large subunit: Mesil_0442; methanogen homoaconitase small subunit: Mesil_0441.

## Compounds on the reference map, across all species
CO2; Pyruvate; Acetyl-CoA; Acetate; Oxaloacetate; Glycine; Glyoxylate; Formate; L-Serine; Formaldehyde; Phosphoenolpyruvate; L-Tyrosine; D-Fructose 6-phosphate; Tetrahydrofolate; Glycerone phosphate; D-Glyceraldehyde 3-phosphate; Methanol; 5,10-Methylenetetrahydrofolate; (S)-Malate; Hydroxypyruvate; Glycerone; 3-Phospho-D-glycerate; D-Ribulose 5-phosphate; Methylamine; Acetyl phosphate; D-Xylulose 5-phosphate; CO; D-Glycerate; 2-Oxoadipate; D-Fructose 1,6-bisphosphate; Tyramine; Dimethylamine; Trimethylamine; Sulfoacetaldehyde; 2-Phospho-D-glycerate; Methanofuran; Coenzyme F420; Formylmethanofuran; O-Phospho-L-serine; S-Formylglutathione; N-Methyl-L-glutamate; Reduced coenzyme F420; Trimethylamine N-oxide; 5,6,7,8-Tetrahydromethanopterin; 5-Formyl-5,6,7,8-tetrahydromethanopterin; Methane; 3-Phosphonooxypyruvate; Coenzyme M; 2-(Methylthio)ethanesulfonate; 5,10-Methenyltetrahydromethanopterin; L-Malyl-CoA; 5,10-Methylenetetrahydromethanopterin; 5-Methyl-5,6,7,8-tetrahydromethanopterin; Coenzyme B; 5-Amino-6-(1-D-ribitylamino)uracil; Coenzyme M 7-mercaptoheptanoylthreonine-phosphate heterodisulfide; 3-Sulfopyruvate; D-arabino-Hex-3-ulose 6-phosphate; (2R)-O-Phospho-3-sulfolactate; (2R)-3-Sulfolactate; S-(Hydroxymethyl)glutathione; (R)-(Homo)2-citrate; 2-Oxopimelate; 2-Oxosuberate; 7-Oxoheptanoic acid; 7-Mercaptoheptanoic acid; 7-Mercaptoheptanoylthreonine; (-)-threo-Iso(homo)2-citrate; (R)-(Homo)3-citrate; (-)-threo-Iso(homo)3-citrate; 5-Methyl-H4SPT; Tetrahydrosarcinapterin; Coenzyme F420-3; Coenzyme F420-1; Coenzyme F420-0; 7,8-Didemethyl-8-hydroxy-5-deazariboflavin; (2S)-Lactyl-2-diphospho-5'-guanosine; (2S)-2-Phospholactate; cis-(Homo)2-aconitate; cis-(Homo)3-aconitate; gamma-Glutamyltyramine; (5-Formylfuran-3-yl)methyl phosphate; [5-(Aminomethyl)furan-3-yl]methyl phosphate; [5-(Aminomethyl)furan-3-yl]methyl diphosphate; (4-{4-[2-(gamma-L-Glutamylamino)ethyl]phenoxymethyl}furan-2-yl)methanamine; 5-Amino-5-(4-hydroxybenzyl)-6-(D-ribitylimino)-5,6-dihydrouracil; Dehydro coenzyme F420-0; Enolpyruvoyl-2-diphospho-5'-guanosine

Name of this pathway: Methane metabolism - Allomeiothermus silvanus
KEGG pathway msv00680
Class: Metabolism > Energy metabolism

Methane is metabolized principally by methanotrophs and methanogens in the global carbon cycle. Methanotrophs consume methane as the only source of carbon, while methanogens produce methane as a metabolic byproduct. Methylotrophs, which are microorganisms that can obtain energy for growth by oxidizing one-carbon compounds, such as methanol and methane, are situated between methanotrophs and methanogens. Methanogens can obtain energy for growth by converting a limited number of substrates to methane under anaerobic conditions. Three types of methanogenic pathways are known: CO2 to methane, methanol to methane, and acetate to methane. Methanogens use 2-mercaptoethanesulfonate (CoM; coenzyme M) as the terminal methyl carrier in methanogenesis and have four enzymes for CoM biosynthesis. Coenzyme B-Coenzyme M heterodisulfide reductase (Hdr), requiring for the final reaction steps of methanogenic pathway, is divided into two types: cytoplasmic HdrABC in most methanogens and membrane-bound HdrED in Methanosarcina species. In methanotrophs and methyltrophs methane is oxidized to form formaldehyde, which is at the diverging point for further oxidation to CO2 for energy source and assimilation for biosynthesis. There are three pathways that convert formaldehyde to C2 or C3 compounds: serine pathway, ribulose monophosphate pathway, and xylulose monophosphate pathway. The first two pathways are found in prokaryotes and the third is found in yeast. As a special case of methylotrophs, various amines can be used as carbon sources in trimethylamine metabolism.

## Related pathways
- Glycolysis / Gluconeogenesis; Pentose phosphate pathway; Glycine, serine and threonine metabolism; Lysine biosynthesis; Glyoxylate and dicarboxylate metabolism; Other carbon fixation pathways; Riboflavin metabolism; Folate biosynthesis; Nitrogen metabolism; Sulfur metabolism
